D-Glutamine and D-glutamate metabolism in unclassified Clostridiales 6 (metagenomic species pangenome msp_1399)
Subsystem of Gut microbiome atlas model msp_1399, a genome-scale metabolic model of unclassified Clostridiales 6 (metagenomic species pangenome msp_1399). It holds 3 reactions.
The model file names no subsystems; reactions are grouped by the subsystem or pathway that their identifiers have in BiGG, VMH, KEGG or MetaCyc, so a group may be only a fragment of its pathway.

reaction | equation | compartment | EC | gene rule | PMID
L-Glutamate racemase | L-Glutamate ⇌ D-Glutamate | cytosol | 5.1.1.3 | - | -
UDP-N-acetylmuramoyl-L-alanine:D-glutamate ligase(ADP-forming) | ATP + D-Glutamate + UDP-N-acetylmuramoyl-L-alanine → ADP + Phosphate + H+ + UDP-N-acetylmuramoyl-L-alanyl-D-glutamate | cytosol | 6.3.2.9 | - | -
UDP-N-acetylmuramate:L-alanine ligase (ADP-forming) | ATP + L-Alanine + UDP-MurNAc → ADP + Phosphate + H+ + UDP-N-acetylmuramoyl-L-alanine | cytosol | 6.3.2.8 | - | -